# Bacterial chemotaxis - Alkalicoccus halolimnae
KEGG pathway ahal02030
Organism: Alkalicoccus halolimnae (Prokaryotes > Bacteria > Bacilli > Alkalicoccus)
The steps and any description are KEGG's general ones. This genome's genes are matched to them by orthology.
Class: Cellular Processes > Cell motility

Interactions and regulation (reference wiring, genes placed by orthology)
  Key: -> activation, -| inhibition, => induced expression, =| repressed expression, --- binding, -+- dissociation, ..> indirect effect, -/- lost interaction, ... state change.
  D-Ribose -> rbsB/FTX54_002200 [rbsB]
  Dipeptide -> FTX54_005625 [dppA]

Genes
  FTX54_002200: substrate-binding domain-containing protein [K10439]
  rbsB (FTX54_014715): ribose ABC transporter substrate-binding protein RbsB [K10439]
  FTX54_005625: ABC transporter substrate-binding protein [K12368]
  FTX54_006085: response regulator [K03413]
